Selenocompound metabolism in Bacteroides faecalis
Subsystem of 2447885.3 (emmamglass/ProbioticsAndWomensHealth), a genome-scale metabolic model of Bacteroides faecalis. It holds 6 reactions and 26 genes.
The model file names no subsystems; reactions are grouped by the subsystem or pathway that their identifiers have in BiGG, VMH, KEGG or MetaCyc, so a group may be only a fragment of its pathway.
Gene identifiers with a prefix, such as tfa:BW733_11380, appear to be sequence matches in KEGG and can belong to other species.

- 3 NADPH + Selenite + 4 H+ ⇌ 3 NADP + Selenide + 3 H2O in the cytosol. Hydrogen selenide:NADP+ oxidoreductase (EC 1.8.1.-, 1.8.1.9), encoded by tfa:BW733_11380 or mthn:4412656_02447 or mgro:FZ046_18450 or riv:Riv7116_3851 or bprs:CK3_07190 or daf:Desaf_2502 or bpy:Bphyt_4606 or boa:Bovatus_04569 or fis:FIS3754_12570.
- H2O + ATP + Selenide ⇌ Selenophosphate + Phosphate + AMP + H+ in the cytosol. Selenide,Water Dikinase (EC 2.7.9.3), encoded by bmed:GYM46_14115.
- Methylselenic acid + 2 NADPH + 3 H+ ⇌ Methaneselenol + 2 H2O + 2 NADP in the cytosol. methaneselenol:NADP+ oxidoreductase (EC 1.8.1.9), encoded by tfa:BW733_11380 or mthn:4412656_02447 or mgro:FZ046_18450 or riv:Riv7116_3851 or bprs:CK3_07190 or daf:Desaf_2502 or bpy:Bphyt_4606 or boa:Bovatus_04569 or fis:FIS3754_12570.
- Selenate + ATP ⇌ PPi + Adenylylselenate in the cytosol. ATP:selenate adenylyltransferase (EC 2.7.7.4), encoded by alus:STSP2_00020 or swp:swp_1589 or fsu:Fisuc_0147 or boa:Bovatus_00262 or gxl:H845_1736 or bcae:A4V03_06650 or fer:FNB15_04195 or bbt:BBta_6984 or aol:S58_11700.
- Selenocystathionine + H2O ⇌ NH3 + Pyruvate + Selenohomocysteine in the cytosol. Selenocystathionine L-homocysteine-lyase (deaminating) (EC 4.4.1.8), encoded by bcac:CGC64_15285 or bth:BT_4138.
- 5-Methyltetrahydropteroyltri-L-glutamate + Selenohomocysteine ⇌ Tetrahydropteroyltri-L-glutamate + Selenomethionine in the cytosol. 5-methyltetrahydropteroyltri-L-glutamate:L-selenohomocysteine Se-methyltransferase (EC 2.1.1.13, 2.1.1.14), encoded by glo:Glov_2133 or dth:DICTH_0565 or parc:CI960_12965 or daa:AKL17_2636 or bth:BT_0180.

Genes: tfa:BW733_11380, mthn:4412656_02447, mgro:FZ046_18450, riv:Riv7116_3851, bprs:CK3_07190, daf:Desaf_2502, bpy:Bphyt_4606, boa:Bovatus_04569, fis:FIS3754_12570, glo:Glov_2133, dth:DICTH_0565, parc:CI960_12965, daa:AKL17_2636, bth:BT_0180, bmed:GYM46_14115, alus:STSP2_00020, swp:swp_1589, fsu:Fisuc_0147, boa:Bovatus_00262, gxl:H845_1736, bcae:A4V03_06650, fer:FNB15_04195, bbt:BBta_6984, aol:S58_11700, bcac:CGC64_15285, bth:BT_4138